Pathway: Chlorocyclohexane and chlorobenzene degradation - Thermoleptolyngbya oregonensis
KEGG pathway tog00361
Organism: Thermoleptolyngbya oregonensis (Prokaryotes > Bacteria > Cyanobacteriota > Thermoleptolyngbya)
The steps and any description are KEGG's general ones. This genome's genes are matched to them by orthology.
Class: Metabolism > Xenobiotics biodegradation and metabolism

[Reactions]
  2,5-Dichloro-carboxymethylenebut-2-en-4-olide => 2,5-Dichloro-4-oxohex-2-enedioate. 2,5-Dichloro-carboxymethylenebut-2-en-4-olide + H2O <=> 2,5-Dichloro-4-oxohex-2-enedioate (R06835, EC 3.1.1.45). Catalysed by carboxymethylenebutenolidase: HNI00_00520, HNI00_01855, HNI00_11955, HNI00_19515.
  cis-2-Chloro-4-carboxymethylenebut-2-en-1,4-olide => 2-Chloromaleylacetate. cis-2-Chloro-4-carboxymethylenebut-2-en-1,4-olide + H2O <=> 2-Chloromaleylacetate (R05511, EC 3.1.1.45). Catalysed by carboxymethylenebutenolidase: HNI00_00520, HNI00_01855, HNI00_11955, HNI00_19515.
  trans-4-Carboxymethylenebut-2-en-4-olide => 2-Maleylacetate. trans-4-Carboxymethylenebut-2-en-4-olide + H2O <=> 2-Maleylacetate (R06838, EC 3.1.1.45). Catalysed by carboxymethylenebutenolidase: HNI00_00520, HNI00_01855, HNI00_11955, HNI00_19515.
  cis-4-Carboxymethylenebut-2-en-4-olide => 2-Maleylacetate. cis-4-Carboxymethylenebut-2-en-4-olide + H2O <=> 2-Maleylacetate (R03893, EC 3.1.1.45). Catalysed by carboxymethylenebutenolidase: HNI00_00520, HNI00_01855, HNI00_11955, HNI00_19515.
  Protoanemonin => cis-Acetylacrylate. Protoanemonin + H2O <=> cis-Acetylacrylate (R05510, EC 3.1.1.45). Catalysed by carboxymethylenebutenolidase: HNI00_00520, HNI00_01855, HNI00_11955, HNI00_19515.
  2,3,5-Trichlorodienelactone => 2,3,5-Trichloromaleylacetate. 2,3,5-Trichlorodienelactone + H2O <=> 2,3,5-Trichloromaleylacetate (R09136, EC 3.1.1.45). Catalysed by carboxymethylenebutenolidase: HNI00_00520, HNI00_01855, HNI00_11955, HNI00_19515.
